A KEGG organism pathway
Organism: Trichothermofontia sichuanensis (Prokaryotes > Bacteria > Cyanobacteriota > Trichothermofontia)
Genes are placed on KEGG's reference pathway by orthology. The organism may not use every step.

Interactions and regulation (reference wiring, genes placed by orthology)
* OOK60_15640 [prtC] inhibits LL-37.
* lpxA activates KDO2-lipid A.

Genes
* OOK60_15640: matrixin family metalloprotease [K01406; EC 3.4.24.40]
* OOK60_03725: N-acetylmuramoyl-L-alanine amidase [K01448; EC 3.5.1.28]
* OOK60_09450: N-acetylmuramoyl-L-alanine amidase [K01448; EC 3.5.1.28]
* OOK60_18480: N-acetylmuramoyl-L-alanine amidase [K01448; EC 3.5.1.28]
* OOK60_05435: efflux RND transporter permease subunit [K18138]
* lpxA (OOK60_08770): acyl-ACP--UDP-N-acetylglucosamine O-acyltransferase [K00677; EC 2.3.1.129]
* lpxA (OOK60_15325): acyl-ACP--UDP-N-acetylglucosamine O-acyltransferase [K00677; EC 2.3.1.129]

The pathway described above: Cationic antimicrobial peptide (CAMP) resistance - Trichothermofontia sichuanensis
KEGG pathway tsz01503
Class: Human Diseases > Drug resistance: antimicrobial
